A KEGG organism pathway
Organism: Gimesia benthica (Prokaryotes > Bacteria > Planctomycetota > Gimesia)
Genes are placed on KEGG's reference pathway by orthology. The organism may not use every step.

## Genes
  F1728_08455: undecaprenyl/decaprenyl-phosphate alpha-N-acetylglucosaminyl 1-phosphate transferase [K02851; EC 2.7.8.33, 2.7.8.35]

This pathway is O-Antigen repeat unit biosynthesis - Gimesia benthica.
KEGG pathway gim00542
Class: Metabolism > Glycan biosynthesis and metabolism

O-antigen is a repetitive glycan polymer synthesized as the most variable part in the lipopolysaccharide (LPS) biosynthesis (map00541). Structural diversity of O-antigen repeat units results from genetic diversity as summarized here for completely sequenced Escherichia coli genomes, many of which are for pathogenic strains.
